Organism: Spirodela polyrhiza
Source: MapMan bin assignment (PLAZA 5.0)

Genes assigned to this bin (3):
- Spipo16G0023800
- Spipo22G0013500
- Spipo6G0048100

MapMan bin: RNA processing > pre-mRNA splicing > spliceosome-associated non-snRNP factor activities > splicing factor (SR30/34)
Identifier: 16.2.6.1
Parent bin: RNA processing > pre-mRNA splicing > spliceosome-associated non-snRNP factor activities
